One subsystem of EMBL GEMs Dechloromonas agitata is5, a genome-scale metabolic model of Dechloromonas agitata is5: 22 reactions and 37 genes.
The model file names no subsystems; reactions are grouped by the subsystem or pathway that their identifiers have in BiGG, VMH, KEGG or MetaCyc, so a group may be only a fragment of its pathway.

reaction | equation | compartment | EC | gene rule | PMID
ATP synthase (four protons for one ATP) (periplasm) | ADP [cytosol] + Phosphate [cytosol] + 4 H+ [periplasm] -> ATP [cytosol] + 3 H+ [cytosol] + H2O [cytosol] | several | 3.6.3.14 | WP_027457094.1 and WP_027457095.1 and WP_027457096.1 and WP_027457097.1 and WP_027457098.1 and WP_027457099.1 and WP_027457100.1 and WP_027457101.1 | -
Glucose dehydrogenase (ubiquinone-8 as acceptor) (periplasm) | Ubiquinone-8 [cytosol] + D-Glucose [periplasm] + H2O [periplasm] -> Ubiquinol-8 [cytosol] + D-Gluconate [periplasm] + H+ [periplasm] | several | - | WP_035854868.1 | -
Hydrogenase (ubiquinone-8: 2 protons) | 2 H+ [cytosol] + H2 [cytosol] + Ubiquinone-8 [cytosol] -> Ubiquinol-8 [cytosol] + 2 H+ [extracellular space] | several | - | WP_027457220.1 and WP_084019572.1 | -
Hydrogenase (ubiquinone-8: 2 protons) (periplasm) | 2 H+ [cytosol] + H2 [cytosol] + Ubiquinone-8 [cytosol] -> Ubiquinol-8 [cytosol] + 2 H+ [periplasm] | several | - | (WP_027457220.1 and WP_084019572.1) or (WP_027457218.1 and WP_027457219.1 and WP_027457220.1 and WP_084019572.1) | -
L-Lactate dehydrogenase (ubiquinone) | L-Lactate + Ubiquinone-8 -> Pyruvate + Ubiquinol-8 | cytosol | 1.1.2.3 | (WP_027456446.1 and WP_027456449.1 and WP_027456450.1) or (WP_027456449.1 and WP_027456450.1 and WP_027458588.1) | -
NADPH Quinone Reductase (Ubiquinone-8) | H+ + NADPH + Ubiquinone-8 -> NADP+ + Ubiquinol-8 | cytosol | - | WP_027456522.1 | -
NAD transhydrogenase | NAD+ + NADPH -> NADH + NADP+ | cytosol | 1.6.1.3 | WP_027459110.1 and WP_027459111.1 and WP_027459112.1 | -
Nitrate reductase (Ubiquinol-8) | 2 H+ [cytosol] + Nitrate [cytosol] + Ubiquinol-8 [cytosol] -> H2O [cytosol] + Nitrite [cytosol] + Ubiquinone-8 [cytosol] + 2 H+ [extracellular space] | several | - | WP_027457210.1 and WP_027457211.1 and WP_027457212.1 and WP_027457213.1 | -
Nitrite Reductase (NADH) | 5 H+ + 3 NADH + Nitrite -> 2 H2O + 3 NAD+ + Ammonium | cytosol | 1.7.1.4 | WP_027457797.1 and WP_027457798.1 | -
Nitrate reductase (Ubiquinol-8) (periplasm) | 2 H+ [cytosol] + Nitrate [cytosol] + Ubiquinol-8 [cytosol] -> H2O [cytosol] + Nitrite [cytosol] + Ubiquinone-8 [cytosol] + 2 H+ [periplasm] | several | - | WP_027457210.1 and WP_027457211.1 and WP_027457212.1 and WP_027457213.1 | -
Succinate dehyrdogenase | FADH2 + Ubiquinone-8 -> FAD + Ubiquinol-8 | cytosol | - | WP_027458090.1 and WP_027458091.1 and WP_027458092.1 and WP_027458093.1 | -
Succinate dehydrogenase (irreversible) | Ubiquinone-8 + Succinate -> Fumarate + Ubiquinol-8 | cytosol | - | WP_027458090.1 and WP_027458091.1 and WP_027458092.1 and WP_027458093.1 | -
Thioredoxin reductase (NADPH) | H+ + NADPH + Oxidized thioredoxin -> NADP+ + Reduced thioredoxin | cytosol | 1.8.1.9 | WP_027456273.1 or WP_027457636.1 or WP_027458564.1 or WP_027458943.1 or (WP_027456273.1 and WP_027458943.1) or (WP_027458003.1 and WP_027458943.1) | -
Hydrogenase (menaquinone8: 2 protons) (periplasm) | 2 H+ [cytosol] + H2 [cytosol] + Menaquinone 8 [cytosol] -> Menaquinol 8 [cytosol] + 2 H+ [periplasm] | several | - | (WP_027457220.1 and WP_084019572.1) or (WP_027457218.1 and WP_027457219.1 and WP_027457220.1 and WP_084019572.1) | -
Nitrate reductase (Menaquinol-8) | 2 H+ [cytosol] + Menaquinol 8 [cytosol] + Nitrate [cytosol] -> H2O [cytosol] + Menaquinone 8 [cytosol] + Nitrite [cytosol] + 2 H+ [extracellular space] | several | - | WP_027457210.1 and WP_027457211.1 and WP_027457212.1 and WP_027457213.1 | -
L-Lactate dehydrogenase (menaquinone) | L-Lactate + Menaquinone 8 -> Menaquinol 8 + Pyruvate | cytosol | 1.1.2.3 | (WP_027456446.1 and WP_027456449.1 and WP_027456450.1) or (WP_027456449.1 and WP_027456450.1 and WP_027458588.1) | -
Nitrate reductase (Menaquinol-8) (periplasm) | 2 H+ [cytosol] + Menaquinol 8 [cytosol] + Nitrate [cytosol] -> H2O [cytosol] + Menaquinone 8 [cytosol] + Nitrite [cytosol] + 2 H+ [periplasm] | several | - | WP_027457210.1 and WP_027457211.1 and WP_027457212.1 and WP_027457213.1 | -
NADH dehydrogenase (menaquinone-8 & 0 protons) | H+ + Menaquinone 8 + NADH -> Menaquinol 8 + NAD+ | cytosol | - | WP_027459063.1 | -
NADPH Quinone Reductase (Menaquinone-8) | H+ + Menaquinone 8 + NADPH -> Menaquinol 8 + NADP+ | cytosol | - | WP_027459063.1 | -
Hydrogenase (Demethylmenaquinone-8: 2 protons) | 2-Demethylmenaquinone 8 [cytosol] + 2 H+ [cytosol] + H2 [cytosol] -> 2-Demethylmenaquinol 8 [cytosol] + 2 H+ [extracellular space] | several | 1.18.99.1 | WP_027457220.1 and WP_084019572.1 | -
Tetrathionate Dehydrogenase Demethylmenaquinol 8 periplasm | 2-Demethylmenaquinol 8 [cytosol] + Tetrathionate [periplasm] -> 2-Demethylmenaquinone 8 [cytosol] + 2 H+ [periplasm] + 2 Thiosulfate [periplasm] | several | - | - | -
Hydrogenase (Demethylmenaquinone-8: 2 protons) (periplasm) | 2-Demethylmenaquinone 8 [cytosol] + 2 H+ [cytosol] + H2 [cytosol] -> 2-Demethylmenaquinol 8 [cytosol] + 2 H+ [periplasm] | several | 1.18.99.1 | (WP_027457220.1 and WP_084019572.1) or (WP_027457218.1 and WP_027457219.1 and WP_027457220.1 and WP_084019572.1) | -

Subsystem: Oxidative Phosphorylation